# Vesicle trafficking > post-Golgi trafficking > vesicle tethering > RAB-GTPase activities > F-class RAB GTPase

Organism: Aquilegia oxysepala
Source: MapMan bin assignment (PLAZA 5.0)

Genes assigned to this bin (3):
- Aqoxy2G01778
- Aqoxy3G04172
- Aqoxy7G01691

Identifier: 22.3.4.1.6
Parent bin: Vesicle trafficking > post-Golgi trafficking > vesicle tethering > RAB-GTPase activities
